N(7)-methylguanine-tRNA biosynthesis in Roseococcus suduntuyensis

Class: tRNA modification. Proteins placed by automatic annotation (unreviewed entries).

Member: tRNA (guanine(46)-N(7))-methyltransferase (EC 2.1.1.33). Genes: trmB (GGQ83_000047, A0A840A5V7)
  guanosine(46) in tRNA + S-adenosyl-L-methionine = N(7)-methylguanosine(46) in tRNA + S-adenosyl-L-homocysteine [RHEA:42708]
